A KEGG organism pathway
Organism: Arthrobacter koreensis (Prokaryotes > Bacteria > Actinomycetota > Arthrobacter)
The steps and any description are KEGG's general ones. This genome's genes are matched to them by orthology.
Only part of this genome's gene assignments is listed here.

Reactions:
  2-Oxo-3-hydroxy-4-phosphobutanoate <=> O-Phospho-4-hydroxy-L-threonine. O-Phospho-4-hydroxy-L-threonine + 2-Oxoglutarate <=> 2-Oxo-3-hydroxy-4-phosphobutanoate + L-Glutamate (R05085, EC 2.6.1.52). Catalysed by phosphoserine aminotransferase: serC (N9A08_02985).
  D-Ribose 5-phosphate + D-Glyceraldehyde 3-phosphate + L-Glutamine => Pyridoxal phosphate. D-Ribose 5-phosphate + D-Glyceraldehyde 3-phosphate + L-Glutamine <=> Pyridoxal phosphate + L-Glutamate + 3 H2O + Orthophosphate (R10089, EC 4.3.3.6). Catalysed by pyridoxal 5'-phosphate synthase pdxS subunit: pdxS (N9A08_09165); pyridoxal 5'-phosphate synthase pdxT subunit: pdxT (N9A08_09125).
  O-Phospho-4-hydroxy-L-threonine => 4-Hydroxy-L-threonine. O-Phospho-4-hydroxy-L-threonine + H2O <=> 4-Hydroxy-L-threonine + Orthophosphate (R05086, EC 4.2.3.1). Catalysed by threonine synthase: thrC (N9A08_10750).
  Pyridoxal => Pyridoxal phosphate. ATP + Pyridoxal <=> ADP + Pyridoxal phosphate (R00174, EC 2.7.1.35). Catalysed by pyridoxine kinase: thiD (N9A08_01840).
  Pyridoxine => Pyridoxine phosphate. ATP + Pyridoxine <=> ADP + Pyridoxine phosphate (R01909, EC 2.7.1.35). Catalysed by pyridoxine kinase: thiD.
  Pyridoxamine => Pyridoxamine phosphate. ATP + Pyridoxamine <=> ADP + Pyridoxamine phosphate (R02493, EC 2.7.1.35). Catalysed by pyridoxine kinase: thiD.

This pathway is Vitamin B6 metabolism - Arthrobacter koreensis.
KEGG pathway ako00750
Class: Metabolism > Metabolism of cofactors and vitamins

Modules complete in this genome:
  Pyridoxal phosphate biosynthesis, R5P + glyceraldehyde-3P + glutamine => pyridoxal-P (M00916)
